Lipid IV(A) biosynthesis in Tolypothrix bouteillei VB521301

Class: Glycolipid biosynthesis. Proteins placed by automatic annotation (unreviewed entries).

Sub-pathway: lipid IV(A) from (3R)-3-hydroxytetradecanoyl-[acyl-carrier-protein] and UDP-N-acetyl-alpha-D-glucosamine
Step 1 of 6: acyl-[acyl-carrier-protein]--UDP-N-acetylglucosamine O-acyltransferase (EC 2.3.1.129). Genes: lpxA (DA73_0400008990, A0A0C1NA08)
  a (3R)-hydroxyacyl-[ACP] + UDP-N-acetyl-alpha-D-glucosamine = a UDP-3-O-[(3R)-3-hydroxyacyl]-N-acetyl-alpha-D-glucosamine + holo-[ACP] [RHEA:67812]
Step 2 of 6: UDP-3-O-acyl-N-acetylglucosamine deacetylase (EC 3.5.1.108). Genes: lpxC (DA73_0400008980, A0A0C1QTK3)
  a UDP-3-O-[(3R)-3-hydroxyacyl]-N-acetyl-alpha-D-glucosamine + H2O = a UDP-3-O-[(3R)-3-hydroxyacyl]-alpha-D-glucosamine + acetate [RHEA:67816]
